A KEGG organism pathway
Organism: Cyanothece sp. PCC 7425 (Prokaryotes > Bacteria > Cyanobacteriota > Cyanothece)
Genes are placed on KEGG's reference pathway by orthology. The organism may not use every step.

## Reaction sequence 1
(1) D-Fructose 6-phosphate => D-Glucosamine 6-phosphate. L-Glutamine + D-Fructose 6-phosphate <=> L-Glutamate + D-Glucosamine 6-phosphate (R00768, EC 2.6.1.16). Catalysed by glutamine---fructose-6-phosphate transaminase (isomerizing): Cyan7425_2634, Cyan7425_4894.
(2) D-Glucosamine 6-phosphate <=> alpha-D-Glucosamine 1-phosphate. alpha-D-Glucosamine 1-phosphate <=> D-Glucosamine 6-phosphate (R02060, EC 5.4.2.10). Catalysed by phosphoglucosamine mutase: Cyan7425_1371.
(3) alpha-D-Glucosamine 1-phosphate => N-Acetyl-alpha-D-glucosamine 1-phosphate. Acetyl-CoA + alpha-D-Glucosamine 1-phosphate <=> CoA + N-Acetyl-alpha-D-glucosamine 1-phosphate (R05332, EC 2.3.1.157). Catalysed by bifunctional UDP-N-acetylglucosamine pyrophosphorylase / glucosamine-1-phosphate N-acetyltransferase: Cyan7425_2448.
(4) N-Acetyl-alpha-D-glucosamine 1-phosphate => UDP-N-acetyl-alpha-D-glucosamine. UTP + N-Acetyl-alpha-D-glucosamine 1-phosphate <=> Diphosphate + UDP-N-acetyl-alpha-D-glucosamine (R00416, EC 2.7.7.23). Catalysed by bifunctional UDP-N-acetylglucosamine pyrophosphorylase / glucosamine-1-phosphate N-acetyltransferase: Cyan7425_2448.
(5) UDP-N-acetyl-alpha-D-glucosamine => UDP-N-acetyl-3-(1-carboxyvinyl)-D-glucosamine. Phosphoenolpyruvate + UDP-N-acetyl-alpha-D-glucosamine <=> UDP-N-acetyl-3-(1-carboxyvinyl)-D-glucosamine + Orthophosphate (R00660, EC 2.5.1.7). Catalysed by UDP-N-acetylglucosamine 1-carboxyvinyltransferase: Cyan7425_2559.
(6) UDP-N-acetyl-3-(1-carboxyvinyl)-D-glucosamine => UDP-N-acetylmuramate. UDP-N-acetylmuramate + NAD+ <=> UDP-N-acetyl-3-(1-carboxyvinyl)-D-glucosamine + NADH + H+ (R03191, EC 1.3.1.98). Catalysed by UDP-N-acetylmuramate dehydrogenase: Cyan7425_0898. Alternatively: UDP-N-acetylmuramate + NADP+ <=> UDP-N-acetyl-3-(1-carboxyvinyl)-D-glucosamine + NADPH + H+ (R03192, EC 1.3.1.98). Catalysed by UDP-N-acetylmuramate dehydrogenase: Cyan7425_0898.

## Reaction sequence 2
(1) alpha-D-Glucose => alpha-D-Glucose 6-phosphate. ATP + alpha-D-Glucose <=> ADP + alpha-D-Glucose 6-phosphate (R01786, EC 2.7.1.2). Catalysed by glucokinase: Cyan7425_0624; glucokinase: Cyan7425_2550.
(2) alpha-D-Glucose 6-phosphate <=> D-Glucose 1-phosphate. D-Glucose 1-phosphate <=> alpha-D-Glucose 6-phosphate (R00959, EC 5.4.2.2). Catalysed by phosphoglucomutase: Cyan7425_0424.
(3) D-Glucose 1-phosphate <=> UDP-glucose. UTP + D-Glucose 1-phosphate <=> Diphosphate + UDP-glucose (R00289, EC 2.7.7.9). Catalysed by UTP---glucose-1-phosphate uridylyltransferase: Cyan7425_3932.

## Reaction sequence 3
(1) D-Fructose 6-phosphate <=> D-Mannose 6-phosphate. D-Mannose 6-phosphate <=> D-Fructose 6-phosphate (R00772, EC 5.3.1.8). Catalysed by mannose-6-phosphate isomerase: Cyan7425_3828.
(2) D-Mannose 6-phosphate <=> D-Mannose 1-phosphate (R01818, EC 5.4.2.8). Catalysed by mannose-1-phosphate guanylyltransferase / phosphomannomutase: Cyan7425_1501.
(3) D-Mannose 1-phosphate <=> GDP-mannose. GTP + D-Mannose 1-phosphate <=> Diphosphate + GDP-mannose (R00885, EC 2.7.7.13). Catalysed by mannose-1-phosphate guanylyltransferase: Cyan7425_3610; mannose-1-phosphate guanylyltransferase / phosphomannomutase: Cyan7425_1501.

## Reaction sequence 4
(1) alpha-D-Galactose => alpha-D-Galactose 1-phosphate. ATP + alpha-D-Galactose <=> ADP + alpha-D-Galactose 1-phosphate (R01092, EC 2.7.1.6). Catalysed by galactokinase: Cyan7425_2152.
(2) alpha-D-Galactose 1-phosphate <=> UDP-alpha-D-galactose. UDP-glucose + alpha-D-Galactose 1-phosphate <=> D-Glucose 1-phosphate + UDP-alpha-D-galactose (R00955, EC 2.7.7.12). Catalysed by UDPglucose--hexose-1-phosphate uridylyltransferase: Cyan7425_2147.

## Reaction sequence 5
(1) UDP-glucose => UDP-glucuronate. UDP-glucose + H2O + 2 NAD+ <=> UDP-glucuronate + 2 NADH + 2 H+ (R00286, EC 1.1.1.22). Catalysed by UDPglucose 6-dehydrogenase: Cyan7425_3290.
(2) UDP-glucuronate <=> UDP-D-galacturonate (R01385, EC 5.1.3.6). Catalysed by UDP-glucuronate 4-epimerase: Cyan7425_3805.

## Reaction sequence 6
(1) UDP-glucose <=> UDP-alpha-D-galactose (R00291, EC 5.1.3.2). Catalysed by UDP-glucose 4-epimerase: Cyan7425_2184, Cyan7425_3795, Cyan7425_4827.
(2) UDP-alpha-D-galactose <=> UDP-alpha-D-galactofuranose (R00505, EC 5.4.99.9). Catalysed by UDP-galactopyranose mutase: Cyan7425_2020.

## Further reactions
* 1,6-Anhydro-N-acetyl-beta-muramate => N-Acetylmuramic acid 6-phosphate. ATP + 1,6-Anhydro-N-acetyl-beta-muramate + H2O <=> ADP + N-Acetylmuramic acid 6-phosphate (R12755, EC 2.7.1.170). Catalysed by anhydro-N-acetylmuramic acid kinase: Cyan7425_0956.
* UDP-glucuronate => UDP-D-xylose. UDP-glucuronate <=> UDP-D-xylose + CO2 (R01384, EC 4.1.1.35). Catalysed by UDP-glucuronate decarboxylase: Cyan7425_3291.
* UDP-N-acetyl-alpha-D-glucosamine <=> UDP-N-acetyl-D-mannosamine (R00420, EC 5.1.3.14). Catalysed by UDP-N-acetylglucosamine 2-epimerase (non-hydrolysing): Cyan7425_1542.
* N-Acetyl-D-mannosamine 6-phosphate <=> N-Acetyl-D-glucosamine 6-phosphate. N-Acetyl-D-glucosamine 6-phosphate <=> N-Acetyl-D-mannosamine 6-phosphate (R02087, EC 5.1.3.9). Catalysed by N-acylglucosamine-6-phosphate 2-epimerase: Cyan7425_1322.
* N-Acetyl-D-glucosamine 6-phosphate => D-Glucosamine 6-phosphate. N-Acetyl-D-glucosamine 6-phosphate + H2O <=> D-Glucosamine 6-phosphate + Acetate (R02059, EC 3.5.1.25). Catalysed by N-acetylglucosamine-6-phosphate deacetylase: Cyan7425_4290.
* N-Acetylmuramic acid 6-phosphate <=> N-Acetyl-D-glucosamine 6-phosphate. (R)-Lactate + N-Acetyl-D-glucosamine 6-phosphate <=> N-Acetylmuramic acid 6-phosphate + H2O (R08555, EC 4.2.1.126). Catalysed by N-acetylmuramic acid 6-phosphate etherase: Cyan7425_0916.
* alpha-D-Glucose 6-phosphate <=> beta-D-Fructose 6-phosphate (R02740, EC 5.3.1.9). Catalysed by glucose-6-phosphate isomerase: Cyan7425_0747.
* alpha-D-Glucose 6-phosphate <=> D-Fructose 6-phosphate (R13199, EC 5.3.1.9). Catalysed by glucose-6-phosphate isomerase: Cyan7425_0747.
* D-Glucose 1-phosphate <=> ADP-glucose. ATP + D-Glucose 1-phosphate <=> Diphosphate + ADP-glucose (R00948, EC 2.7.7.27). Catalysed by glucose-1-phosphate adenylyltransferase: Cyan7425_4763.
* D-Glucose 1-phosphate <=> CDP-glucose. CTP + D-Glucose 1-phosphate <=> Diphosphate + CDP-glucose (R00956, EC 2.7.7.33). Catalysed by glucose-1-phosphate cytidylyltransferase: Cyan7425_2156, Cyan7425_5185.
* D-Glucose 1-phosphate => dTDP-glucose. dTTP + D-Glucose 1-phosphate <=> Diphosphate + dTDP-glucose (R02328, EC 2.7.7.24). Catalysed by glucose-1-phosphate thymidylyltransferase: Cyan7425_4297.
* UDP-glucose => UDP-6-sulfoquinovose. UDP-glucose + Sulfite <=> UDP-6-sulfoquinovose + H2O (R05775, EC 3.13.1.1). Catalysed by UDP-sulfoquinovose synthase: Cyan7425_0273, Cyan7425_3915.
* UDP-L-arabinose <=> UDP-L-arabinofuranose (R09009, EC 5.4.99.9). Catalysed by UDP-galactopyranose mutase: Cyan7425_2020.
* D-Fructose => D-Fructose 6-phosphate. ATP + D-Fructose <=> ADP + D-Fructose 6-phosphate (R00760, EC 2.7.1.4). Catalysed by fructokinase: Cyan7425_1030.

This pathway is Amino sugar and nucleotide sugar metabolism - Cyanothece sp. PCC 7425.
KEGG pathway cyn00520
Class: Metabolism > Glycan biosynthesis and metabolism

## Modules complete in this genome
* UDP-Glc biosynthesis, Glc => UDP-Glc (M00549)
* UDP-Gal biosynthesis, Gal => UDP-Gal (M00554)
* UDP-GlcNAc biosynthesis, prokaryotes, Fru-6P => UDP-GlcNAc (M00909)
* UDP-MurNAc biosynthesis, Fru-6P => UDP-MurNAc (M00995)
* UDP-GlcA/GalA biosynthesis, UDP-Glc => UDP-GlcA => UDP-GalA (M00999)
* UDP-Galf biosynthesis, UDP-Glc => UDP-Galf (M01004)
* GDP-Man biosynthesis, Fru-6P => GDP-Man (M01000)
